UDP-alpha-D-glucuronate biosynthesis in Martinezella lusitana

Class: Nucleotide-sugar biosynthesis. Proteins placed by automatic annotation (unreviewed entries).

Sub-pathway: UDP-alpha-D-glucuronate from UDP-alpha-D-glucose
Step 1 of 1: UDP-glucose 6-dehydrogenase (EC 1.1.1.22). Genes: GA0061101_103126 (A0A1C3UQ78), GA0061101_10410 (A0A1C3V0W9), GR212_10695 (A0A6L9U3I2), GGD46_001311 (A0A7X0MCL3)
  UDP-alpha-D-glucose + 2 NAD(+) + H2O = UDP-alpha-D-glucuronate + 2 NADH + 3 H(+) [RHEA:23596]
